L-proline biosynthesis in Eremothecium cymbalariae DBVPG#7215

Class: Amino-acid biosynthesis. Proteins placed by automatic annotation (unreviewed entries).

Sub-pathway: L-glutamate 5-semialdehyde from L-glutamate
Step 2 of 2: glutamate-5-semialdehyde dehydrogenase (EC 1.2.1.41). Genes: Ecym_5070 (I6NCR8)
  L-glutamate 5-semialdehyde + phosphate + NADP(+) = L-glutamyl 5-phosphate + NADPH + H(+) [RHEA:19541]

Sub-pathway: L-glutamate 5-semialdehyde from L-ornithine
Step 1 of 1: ornithine aminotransferase (EC 2.6.1.13). Genes: Ecym_1164 (G8JMV0)
  a 2-oxocarboxylate + L-ornithine = L-glutamate 5-semialdehyde + an L-alpha-amino acid [RHEA:13877]

Sub-pathway: L-proline from L-glutamate 5-semialdehyde
Step 1 of 1: pyrroline-5-carboxylate reductase (EC 1.5.1.2). Genes: Ecym_7197 (G8JW30)
  L-proline + NADP(+) = (S)-1-pyrroline-5-carboxylate + NADPH + 2 H(+) [RHEA:14109]
